Organism: Motilimonas pumila. Proteins placed by automatic annotation (unreviewed entries).

Sub-pathway: (R)-pantoate from 3-methyl-2-oxobutanoate
Step 1 of 2: 3-methyl-2-oxobutanoate hydroxymethyltransferase (EC 2.1.2.11). Genes: panB (D1Z90_14905, A0A418YC76)
  (6R)-5,10-methylene-5,6,7,8-tetrahydrofolate + 3-methyl-2-oxobutanoate + H2O = 2-dehydropantoate + (6S)-5,6,7,8-tetrahydrofolate [RHEA:11824]
Step 2 of 2: 2-dehydropantoate 2-reductase (EC 1.1.1.169). Genes: D1Z90_02045 (A0A418YKL9)
  (R)-pantoate + NADP(+) = 2-dehydropantoate + NADPH + H(+) [RHEA:16233]

Sub-pathway: beta-alanine from L-aspartate
Step 1 of 1: aspartate 1-decarboxylase (EC 4.1.1.11). Genes: panD (D1Z90_14895, A0A418YC19)
  L-aspartate + H(+) = beta-alanine + CO2 [RHEA:19497]

Sub-pathway: (R)-pantothenate from (R)-pantoate and beta-alanine
Step 1 of 1: pantoate--beta-alanine ligase (AMP-forming) (EC 6.3.2.1). Genes: panC (D1Z90_14900, A0A418YC34)
  (R)-pantoate + beta-alanine + ATP = (R)-pantothenate + AMP + diphosphate + H(+) [RHEA:10912]

Pathway: (R)-pantothenate biosynthesis (cofactor biosynthesis) in Motilimonas pumila.
